LPS O-antigen biosynthesis in Parashewanella curva

Class: Bacterial outer membrane biogenesis. Proteins placed by automatic annotation (unreviewed entries).

Member: dTDP-4-dehydrorhamnose reductase (EC 1.1.1.133). Genes: rfbD (D5018_01400, A0A3L8Q1M1)
  dTDP-beta-L-rhamnose + NADP(+) = dTDP-4-dehydro-beta-L-rhamnose + NADPH + H(+) [RHEA:21796]
Member: UDP-N-acetylglucosamine--undecaprenyl-phosphate N-acetylglucosaminephosphotransferase (EC 2.7.8.33). Genes: wecA (D5018_06990, A0A3L8PY72)
  di-trans,octa-cis-undecaprenyl phosphate + UDP-N-acetyl-alpha-D-glucosamine = N-acetyl-alpha-D-glucosaminyl-di-trans,octa-cis-undecaprenyl diphosphate + UMP [RHEA:28090]
